Organism: Chondrinema litorale WSW3-B12, genome GCF_026250525.1 (Bacteroidota); 16 of 20 orthologous groups of one pathway present.

- PurF, Glutamine phosphoribosylpyrophosphate amidotransferase (COG0034; EC 2.4.2.14): OQ292_RS12460 (WP_284682460.1, 630 aa)
- PurD, Phosphoribosylamine-glycine ligase (COG0151; EC 6.3.4.13): OQ292_RS12370 (WP_284682442.1, 423 aa), OQ292_RS22210 (WP_284686141.1, 423 aa)
- PurN, Folate-dependent phosphoribosylglycinamide formyltransferase (COG0299; EC 2.1.2.2): OQ292_RS10570 (WP_284682094.1, 192 aa)
- PurU, Formyltetrahydrofolate hydrolase (COG0788; EC 3.5.1.10): OQ292_RS11365 (WP_284682249.1, 289 aa)
- PurL1, Phosphoribosylformylglycinamidine (FGAM) synthase, synthetase domain (COG0046; EC 6.3.5.3): OQ292_RS07735 (WP_284685481.1, 1230 aa)
- PurL2, Phosphoribosylformylglycinamidine (FGAM) synthase, glutamine amidotransferase domain (COG0047; EC 6.3.5.3): OQ292_RS07735 (WP_284685481.1, 1230 aa)
- PurM, Phosphoribosylaminoimidazole (AIR) synthetase (COG0150; EC 6.3.3.1): OQ292_RS07745 (WP_284685483.1, 388 aa)
- PurK, Phosphoribosylaminoimidazole carboxylase (NCAIR synthetase) (COG0026; EC 6.3.4.18): OQ292_RS12375 (WP_284682443.1, 379 aa)
- PurE, Phosphoribosylcarboxyaminoimidazole (NCAIR) mutase (COG0041; EC 5.4.99.18): OQ292_RS11845 (WP_284682344.1, 172 aa)
- PurC, Phosphoribosylaminoimidazole-succinocarboxamide (SAICAR) synthase (COG0152; EC 6.3.2.6): OQ292_RS17765 (WP_284683486.1, 313 aa)
- PurB, Adenylosuccinate lyase (COG0015; EC 4.3.2.2): OQ292_RS01190 (WP_284684219.1, 451 aa)
- PurH, Phosphoribosylaminoimidazolecarboxamide formyltransferase (AICAR transformylase) (COG0138; EC 2.1.2.3): OQ292_RS04950 (WP_284684945.1, 512 aa)
- PurA, Adenylosuccinate synthase (COG0104; EC 6.3.4.4): OQ292_RS12015 (WP_284682378.1, 416 aa)
- GuaB, IMP dehydrogenase/GMP reductase (COG0516; EC 1.1.1.205): OQ292_RS05490 (WP_284685052.1, 347 aa), OQ292_RS13785 (WP_284682717.1, 490 aa)
- GuaA1, GMP synthase, glutamine amidotransferase domain (COG0518; EC 6.3.5.2): OQ292_RS18600 (WP_284683650.1, 509 aa)
- GuaA2, GMP synthase, PP-ATPase domain/subunit (COG0519; EC 6.3.5.2): OQ292_RS18600 (WP_284683650.1, 509 aa)
Not found in this genome: PurT (COG0027), PurS (COG1828), PurP (COG1759), PurO (COG3363)

Pathway or system: Purine biosynthesis.
